Metabolic network rhea_CAEEL of Caenorhabditis elegans: one group of reactions.

- NAD(P)H oxidase (H2O2-forming): NADP(+) + H2O2 <=> NADPH + H(+) + O2 [generic compartment 1]. Genes: bli-3
- NAD(P)H oxidase (H2O2-forming): NADH + H(+) + O2 <=> NAD(+) + H2O2 [generic compartment 1]. Genes: bli-3

Group: Oxidoreductases: acting on NADH or NADPH (EC 1.6)
